Organism: Triticum turgidum
Source: MapMan bin assignment (PLAZA 5.0)

Genes assigned to this bin (2):
- TRITD3Av1G234910
- TRITD3Bv1G224260

MapMan bin: Cell cycle organisation > DNA replication > initiation > GINS DNA replication fork maintenance complex > component SLD5
Identifier: 13.2.2.5.4
Parent bin: Cell cycle organisation > DNA replication > initiation > GINS DNA replication fork maintenance complex
